# Lipid metabolism > lipid degradation > phospholipase activities > phospholipase A1 activities > phospholipase A1 (PA-PLA1)

Organism: Ananas comosus
Source: MapMan bin assignment (PLAZA 5.0)

Genes assigned to this bin (1):
- Aco004799

Identifier: 5.7.2.1.2
Parent bin: Lipid metabolism > lipid degradation > phospholipase activities > phospholipase A1 activities
